Signaling pathways regulating pluripotency of stem cells - Panthera pardus (leopard)
KEGG pathway ppad04550
Organism: Panthera pardus (leopard) (Eukaryotes > Animals > Mammals > Carnivora)
The steps and any description are KEGG's general ones. This genome's genes are matched to them by orthology.
Class: Cellular Processes > Cellular community - eukaryotes

## Interactions and regulation (reference wiring, genes placed by orthology)
Key: -> activation, -| inhibition, => induced expression, =| repressed expression, --- binding, -+- dissociation, ..> indirect effect, -/- lost interaction, ... state change.
LIF -> LIFR/IL6ST
LIFR/IL6ST -> JAK1/JAK2/JAK3; GRB2; PIK3CB group (PIK3CB, PIK3CD, PIK3CA, PIK3R2, PIK3R3, PIK3R1)
PIK3CB group -> AKT3/AKT2/AKT1 (indirect effect)
GRB2 -> MAP2K1/MAP2K2 (indirect effect)
MAP2K1/MAP2K2 -> MAPK1/MAPK3 (phosphorylation)
MAPK1/MAPK3 -| TBX3
TBX3 => NANOG
NANOG => POU5F1
POU5F1 => SOX2
SOX2 => NANOG
JAK1/JAK2/JAK3 -> STAT3
STAT3 => KLF4; MYC
KLF4 => SOX2
INHBA group (INHBA, INHBB, INHBC, INHBE) -> ACVR1B group (ACVR1B, ACVR1C, ACVR2A, ACVR2B)
ACVR1B group -> SMAD2/SMAD3
NODAL -> ACVR1B group
BMP4 -> BMPR1A group (BMPR1A, BMPR1B, ACVR1, BMPR2)
BMPR1A group -> SMAD1/SMAD5/SMAD9
BMPR1A group -| MAPK1/MAPK3; MAPK11 group (MAPK11, MAPK12, MAPK14, MAPK13) (indirect effect)
SMAD1/SMAD5/SMAD9 => DUSP9; ID1 group (ID1, ID2, ID3, ID4)
SMAD1/SMAD5/SMAD9 --- SMAD4
DUSP9 -| MAPK1/MAPK3
WNT1 group (WNT1, WNT2, WNT2B, WNT3A, WNT3, WNT4, WNT5B, WNT5A, WNT6, WNT7A, WNT7B, WNT8A, WNT8B, WNT9A, WNT9B, WNT10B, WNT10A, WNT11, WNT16) -> FZD2 group (FZD2, FZD3, FZD4, FZD5, FZD8, FZD6, FZD7, FZD1, FZD9, FZD10, 109276176 [FZD5_8])
FZD2 group -> DVL2/DVL1/DVL3
DVL2/DVL1/DVL3 -| GSK3B
GSK3B -| CTNNB1 (phosphorylation)
CTNNB1 -| TCF3
TCF3 =| ESRRB
the complex of APC2/APC + AXIN1/AXIN2 + CTNNB1 -> TCF7
SMAD2/SMAD3 --- SMAD4
FGF2 -> FGFR1 group (FGFR1, FGFR2, FGFR3, FGFR4)
FGFR1 group -> HRAS/KRAS/NRAS; PIK3CB group
HRAS/KRAS/NRAS -> RAF1
RAF1 -> MAP2K1/MAP2K2 (phosphorylation)
IGF1 -> IGF1R
IGF1R -> PIK3CB group
WNT1 group -> FZD2 group
GSK3B -| MYC (phosphorylation)

## Genes
WNT2 (109248384): protein Wnt-2 [K00182]
WNT2B (109272063): protein Wnt-2b [K00182]
WNT3A (109259603): protein Wnt-3a [K00312]
WNT3 (109259748): proto-oncogene Wnt-3 isoform X1 [K00312]
WNT4 (109274277): protein Wnt-4 isoform X1 [K00408]
WNT5B (109276247): protein Wnt-5b [K00444]
WNT5A (109279118): protein Wnt-5a isoform X1 [K00444]
WNT6 (109265051): protein Wnt-6 [K00445]
WNT7A (109257500): protein Wnt-7a [K00572]
WNT7B (109265719): protein Wnt-7b isoform X1 [K00572]
WNT8A (109252095): protein Wnt-8a [K00714]
WNT8B (109272682): protein Wnt-8b [K00714]
PIK3CB (109259912): phosphatidylinositol 4,5-bisphosphate 3-kinase catalytic subunit beta isoform [K00922; EC 2.7.1.153]
PIK3CD (109274075): phosphatidylinositol 4,5-bisphosphate 3-kinase catalytic subunit delta isoform isoform X1 [K00922; EC 2.7.1.153]
PIK3CA (109275159): phosphatidylinositol 4,5-bisphosphate 3-kinase catalytic subunit alpha isoform [K00922; EC 2.7.1.153]
WNT9A (109259601): protein Wnt-9a isoform X1 [K01064]
WNT9B (109259736): protein Wnt-9b [K01064]
WNT10B (109249054): protein Wnt-10b [K01357]
WNT10A (109265050): protein Wnt-10a [K01357]
WNT11 (109267221): protein Wnt-11 [K01384]
WNT16 (109268901): protein Wnt-16 [K01558]
APC2 (109257701): adenomatous polyposis coli protein 2 [K02085]
APC (109267599): adenomatous polyposis coli protein isoform X1 [K02085]
CTNNB1 (109248805): catenin beta-1 [K02105]
AXIN1 (109259643): axin-1 isoform X1 [K02157]
FZD2 (109258237): frizzled-2 [K02235]
FZD3 (109262362): frizzled-3 isoform X1 [K02329]
DVL2 (109245979): segment polarity protein dishevelled homolog DVL-2 isoform X1 [K02353]
DVL1 (109273921): segment polarity protein dishevelled homolog DVL-1 isoform X1 [K02353]
DVL3 (109275214): segment polarity protein dishevelled homolog DVL-3 isoform X1 [K02353]
FZD4 (109267311): frizzled-4 isoform X1 [K02354]
FZD5 (109265155): frizzled-5 [K02375]
109276176: frizzled-8-like [K02375]
FZD8 (109276288): frizzled-8 [K02375]
FZD6 (109277964): frizzled-6 [K02376]
FZD7 (109259199): frizzled-7 [K02432]
FZD1 (109263669): frizzled-1 [K02432]
TCF7 (109250863): transcription factor 7 isoform X1 [K02620]
PIK3R2 (109247606): phosphatidylinositol 3-kinase regulatory subunit beta [K02649]
PIK3R3 (109266953): phosphatidylinositol 3-kinase regulatory subunit gamma [K02649]
PIK3R1 (109275060): phosphatidylinositol 3-kinase regulatory subunit alpha isoform X1 [K02649]
HRAS (109259759): GTPase HRas [K02833]
FZD9 (109250592): frizzled-9 [K02842]
FZD10 (109257591): frizzled-10 [K02842]
GSK3B (109266441): glycogen synthase kinase-3 beta isoform X1 [K03083; EC 2.7.11.26]
WNT1 (109249055): proto-oncogene Wnt-1 [K03209]
FGFR1 (109262303): fibroblast growth factor receptor 1 isoform X1 [K04362; EC 2.7.10.1]
GRB2 (109276940): growth factor receptor-bound protein 2 [K04364]
RAF1 (109257492): RAF proto-oncogene serine/threonine-protein kinase isoform X1 [K04366; EC 2.7.11.1]
MAP2K1 (109262816): dual specificity mitogen-activated protein kinase kinase 1 isoform X1 [K04368; EC 2.7.12.2]
MAP2K2 (109255967): dual specificity mitogen-activated protein kinase kinase 2 isoform X1 [K04369; EC 2.7.12.2]
MAPK1 (109259699): mitogen-activated protein kinase 1 [K04371; EC 2.7.11.24]
MAPK3 (109261343): mitogen-activated protein kinase 3 [K04371; EC 2.7.11.24]
MYC (109273136): myc proto-oncogene protein [K04377]
AXIN2 (109277160): axin-2 [K04385]
MAPK11 (109265257): LOW QUALITY PROTEIN: mitogen-activated protein kinase 11 [K04441; EC 2.7.11.24]
MAPK12 (109265767): mitogen-activated protein kinase 12 isoform X1 [K04441; EC 2.7.11.24]
MAPK14 (109271512): mitogen-activated protein kinase 14 isoform X1 [K04441; EC 2.7.11.24]
MAPK13 (109271515): mitogen-activated protein kinase 13 isoform X1 [K04441; EC 2.7.11.24]
JAK2 (109275494): tyrosine-protein kinase JAK2 isoform X1 [K04447; EC 2.7.10.2]
AKT3 (109251379): RAC-gamma serine/threonine-protein kinase isoform X1 [K04456; EC 2.7.11.1]
AKT2 (109256570): RAC-beta serine/threonine-protein kinase [K04456; EC 2.7.11.1]
AKT1 (109257810): RAC-alpha serine/threonine-protein kinase isoform X1 [K04456; EC 2.7.11.1]
SMAD2 (109275745): mothers against decapentaplegic homolog 2 isoform X1 [K04500]
SMAD4 (109275709): mothers against decapentaplegic homolog 4 isoform X1 [K04501]
BMP4 (109268456): bone morphogenetic protein 4 isoform X1 [K04662]
NODAL (109264368): nodal [K04666]
INHBA (109268009): inhibin beta A chain [K04667]
LEFTY1 (109250817): left-right determination factor [K04668]
ACVR2A (109270733): activin receptor type-2A isoform X1 [K04670; EC 2.7.11.30]
BMPR2 (109259182): bone morphogenetic protein receptor type-2 [K04671; EC 2.7.11.30]
BMPR1A (109264522): bone morphogenetic protein receptor type-1A [K04673; EC 2.7.11.30]
ACVR1 (109271504): activin receptor type-1 [K04675; EC 2.7.11.30]
SMAD1 (109249934): mothers against decapentaplegic homolog 1 [K04676]
ID1 (109272594): DNA-binding protein inhibitor ID1 [K04680]
STAT3 (109258518): signal transducer and activator of transcription 3 isoform X1 [K04692]
LIFR (109275825): leukemia inhibitory factor receptor [K05058]
IL6ST (109246341): interleukin-6 receptor subunit beta isoform X1 [K05060]
IGF1R (109273360): insulin-like growth factor 1 receptor [K05087; EC 2.7.10.1]
FGFR2 (109272992): fibroblast growth factor receptor 2 isoform X1 [K05093; EC 2.7.10.1]
FGFR3 (109269781): fibroblast growth factor receptor 3 isoform X1 [K05094; EC 2.7.10.1]
FGFR4 (109267570): fibroblast growth factor receptor 4 isoform X1 [K05095; EC 2.7.10.1]
LIF (109253578): leukemia inhibitory factor [K05419]
IGF1 (109265419): insulin-like growth factor I isoform X1 [K05459]
KRAS (109268745): GTPase KRas isoform X1 [K07827]
NRAS (109272105): GTPase NRas [K07828]
ONECUT1 (109262968): one cut domain, family member 1 (hepatocyte nuclear factor 6) [K08026]
PAX6 (109271295): paired box protein 6 [K08031]
ESRRB (109253873): estrogen-related receptor beta [K08553]
TCF3 (109257652): LOW QUALITY PROTEIN: transcription factor E2-alpha [K09063]
HAND1 (109276001): heart-and neural crest derivatives-expressed protein 1 [K09071]
NEUROG1 (109250831): neurogenin 1 [K09081]
REST (109278581): RE1-silencing transcription factor [K09222]
OTX1 (109257797): homeobox protein OTX1 [K09326]
HESX1 (109279147): homeobox protein expressed in ES cells 1 [K09354]
POU5F1 (109249413): POU domain transcription factor, class 5 [K09367]
ISL1 (109275893): insulin gene enhancer protein ISL-1 [K09370]
ZFHX3 (109270686): zinc finger homeobox protein 3 [K09378]
NANOG (109276063): homeobox protein Nanog [K10164]
TBX3 (109277603): T-box protein 3 [K10177]
RIF1 (109270973): telomere-associated protein RIF1 [K11138]
JAK1 (109266731): tyrosine-protein kinase JAK1 [K11217; EC 2.7.10.2]
JAK3 (109247962): LOW QUALITY PROTEIN: tyrosine-protein kinase JAK3 [K11218; EC 2.7.10.2]
KAT6A (109262271): histone acetyltransferase MYST3 [K11305; EC 2.3.1.48]
SETDB1 (109257028): [histone H3]-N6,N6-dimethyl-lysine9 N-methyltransferase [K11421; EC 2.1.1.366]
BMI1 (109273652): polycomb complex protein BMI-1 [K11459]
PCGF2 (109247393): polycomb group RING finger protein 2 [K11460]
PCGF6 (109272843): polycomb group RING finger protein 6 [K11470]
JARID2 (109249609): protein Jumonji [K11478]
PCGF1 (109263202): polycomb group RING finger protein 1 [K11487]
PCGF3 (109259317): polycomb group RING finger protein 3 [K11488]
PCGF5 (109264643): polycomb group RING finger protein 5 [K11489]
ACVR1B (109249132): activin receptor type-1B isoform X1 [K13567; EC 2.7.11.30]
ACVR1C (109271500): activin receptor type-1C [K13568; EC 2.7.11.30]
BMPR1B (109275645): bone morphogenetic protein receptor type-1B isoform X1 [K13578; EC 2.7.11.30]
ACVR2B (109248759): activin receptor type-2B isoform X1 [K13596; EC 2.7.11.30]
SMARCAD1 (109275768): SWI/SNF-related matrix-associated actin-dependent regulator of chromatin subfamily A containing DEAD/H box 1 [K14439; EC 5.6.2.-]
MEIS1 (109260357): homeobox protein Meis1 isoform X1 [K15613]
SMAD5 (109250821): mothers against decapentaplegic homolog 5 [K16790]
SMAD9 (109266036): mothers against decapentaplegic homolog 9 [K16791]
SOX2 (109275180): transcription factor SOX2 (SOX group B) [K16796]
ID2 (109268957): DNA-binding protein inhibitor ID-2 isoform X1 [K17693]
ID3 (109274298): DNA-binding protein inhibitor ID3 [K17694]
ID4 (109249573): DNA-binding protein inhibitor ID4 [K17695]
KLF4 (109270012): krueppel-like factor 4 [K17846]
MYF5 (109270558): myogenic factor 5 [K18484]
ZIC3 (109250466): zinc finger protein ZIC 3 [K18487]
DLX5 (109263727): homeobox protein DLX5 [K18489]
109250688: homeobox protein ESX1 [K18491]
ESX1 (109256443): homeobox protein ESX1 [K18491]
LHX5 (109277611): LIM homeobox protein 5 [K18493]
FGF2 (109246691): fibroblast growth factor 2 [K18497]
DUSP9 (109259876): dual specificity protein phosphatase 9 [K18498; EC 3.1.3.16, 3.1.3.48]
SKIL (109262123): Ski-like protein [K18499]
INHBB (109278831): inhibin beta B chain [K22687]
INHBC (109270369): inhibin beta C chain [K22688]
INHBE (109270370): inhibin beta E chain [K22689]
SMAD3 (109262802): mothers against decapentaplegic homolog 3 isoform X1 [K23605]
